Porphyrin metabolism - Pyxicephalus adspersus (African bullfrog)
KEGG pathway pads00860
Organism: Pyxicephalus adspersus (African bullfrog) (Eukaryotes > Animals > Amphibians > Anura)
Genes are placed on KEGG's reference pathway by orthology. The organism may not use every step.
Only part of this genome's gene assignments is listed here.
Class: Metabolism > Metabolism of cofactors and vitamins

Porphyrins are a group of chemical compounds with the backbone ring structure consisting of four linked pyrrole units. Metal complexes of porphyrins, as well as those of corrinoids with the one-carbon shorter ring structure, play important biological roles. They include iron-containing heme, magnesium-containing chlorophyll, nickel-containing coenzyme F430 and cobalt-containing cobamide (such as vitamin B12 coenzyme) as shown in this map.

## Heme biosynthesis, animals and fungi, glycine => heme (module M00868, complete in this genome)
Step 1: Glycine => 5-Aminolevulinate. Succinyl-CoA + Glycine <=> 5-Aminolevulinate + CoA + CO2 (R00830, EC 2.3.1.37). Catalysed by 5-aminolevulinate synthase: ALAS1 (140336957), ALAS2 (140343074).
Step 2: 5-Aminolevulinate => Porphobilinogen. 2 5-Aminolevulinate <=> Porphobilinogen + 2 H2O (R00036, EC 4.2.1.24). Catalysed by porphobilinogen synthase: ALAD (140343173).
Step 3: Porphobilinogen => Hydroxymethylbilane. 4 Porphobilinogen + H2O <=> Hydroxymethylbilane + 4 Ammonia (R00084, EC 2.5.1.61). Catalysed by hydroxymethylbilane synthase: HMBS (140341497).
Step 4: Hydroxymethylbilane => Uroporphyrinogen III. Hydroxymethylbilane <=> Uroporphyrinogen III + H2O (R03165, EC 4.2.1.75). Catalysed by uroporphyrinogen-III synthase: UROS (140339778).
Step 5: Uroporphyrinogen III => Coproporphyrinogen III. Uroporphyrinogen III <=> Coproporphyrinogen III + 4 CO2 (R03197, EC 4.1.1.37). Catalysed by uroporphyrinogen decarboxylase: UROD (140337084).
Step 6: Coproporphyrinogen III => Protoporphyrinogen IX. Coproporphyrinogen III + Oxygen <=> Protoporphyrinogen IX + 2 CO2 + 2 H2O (R03220, EC 1.3.3.3). Catalysed by coproporphyrinogen III oxidase: CPOX (140344504).
Step 7: Protoporphyrinogen IX => Protoporphyrin. Protoporphyrinogen IX + 3 Oxygen <=> Protoporphyrin + 3 Hydrogen peroxide (R03222, EC 1.3.3.4). Catalysed by protoporphyrinogen/coproporphyrinogen III oxidase: PPOX (140342262).
Step 8: Protoporphyrin => Heme. Protoporphyrin + Fe2+ <=> Heme + 2 H+ (R00310, EC 4.98.1.1). Catalysed by protoporphyrin/coproporphyrin ferrochelatase: FECH (140334258).

## Heme biosynthesis, bacteria, glutamyl-tRNA => coproporphyrin III => heme (module M00926, partly present)
Step 1: L-Glutamyl-tRNA(Glu) => (S)-4-Amino-5-oxopentanoate. Reaction R04109.
Step 2: (S)-4-Amino-5-oxopentanoate => 5-Aminolevulinate. Reaction R02272.
Step 3: 5-Aminolevulinate => Porphobilinogen. Reaction R00036 (ALAD), as in step 2 of module M00868.
Step 4: Porphobilinogen => Hydroxymethylbilane. Reaction R00084 (HMBS), as in step 3 of module M00868.
Step 5: Hydroxymethylbilane => Uroporphyrinogen III. Reaction R03165 (UROS), as in step 4 of module M00868.
Step 6: Uroporphyrinogen III => Coproporphyrinogen III. Reaction R03197 (UROD), as in step 5 of module M00868.
Step 7: Coproporphyrinogen III => Coproporphyrin III. Coproporphyrinogen III + 3 Oxygen <=> Coproporphyrin III + 3 Hydrogen peroxide (R04178, EC 1.3.3.15). Catalysed by protoporphyrinogen/coproporphyrinogen III oxidase: PPOX.
Step 8: Coproporphyrin III => Fe-coproporphyrin III. Fe-coproporphyrin III + 2 H+ <=> Coproporphyrin III + Fe2+ (R11329, EC 4.99.1.9). Catalysed by protoporphyrin/coproporphyrin ferrochelatase: FECH.
Step 9: Fe-coproporphyrin III => Heme. Reaction R11522.

## Further reactions
- L-Glutamate => L-Glutamyl-tRNA(Glu). tRNA(Glu) + L-Glutamate + ATP <=> L-Glutamyl-tRNA(Glu) + Diphosphate + AMP (R05578, EC 6.1.1.17). Catalysed by glutamyl-tRNA synthetase: EARS2 (140335210); bifunctional glutamyl/prolyl-tRNA synthetase: EPRS1 (140329901).
- Cob(II)yrinate a,c diamide => Adenosyl cobyrinate a,c diamide. 2 ATP + 2 Cob(II)yrinate a,c diamide + [Reduced NADPH---hemoprotein reductase] <=> 2 Triphosphate + 2 Adenosyl cobyrinate a,c diamide + [Oxidized NADPH---hemoprotein reductase] (R12184, EC 2.5.1.17). Catalysed by cob(I)alamin adenosyltransferase: MMAB (140333605).
- Cob(I)yrinate a,c diamide => Adenosyl cobyrinate a,c diamide. Cob(I)yrinate a,c diamide + ATP <=> Adenosyl cobyrinate a,c diamide + Triphosphate (R05220, EC 2.5.1.17). Catalysed by cob(I)alamin adenosyltransferase: MMAB.
- Uroporphyrinogen I => Coproporphyrinogen I. Uroporphyrinogen I <=> Coproporphyrinogen I + 4 CO2 (R04972, EC 4.1.1.37). Catalysed by uroporphyrinogen decarboxylase: UROD.
- Heme <=> Biliverdin + Fe2+. Heme + 3 [Reduced NADPH---hemoprotein reductase] + 3 Oxygen <=> Biliverdin + CO + Fe2+ + 3 [Oxidized NADPH---hemoprotein reductase] + 3 H2O (R00311, EC 1.14.14.18). Catalysed by heme oxygenase 1: HMOX1 (140336802).
- Fe2+ => Fe3+. Oxygen + 4 Fe2+ + 4 H+ <=> 4 Fe3+ + 2 H2O (R00078, EC 1.16.3.1). Catalysed by ferritin heavy chain: FTH1 (140337915); hephaestin: HEPHL1 (140324591); frataxin: FXN (140326006).
- Biliverdin => Bilirubin. Bilirubin + NAD+ <=> Biliverdin + NADH + H+ (R02391, EC 1.3.1.24). Catalysed by biliverdin reductase: BLVRA (140331273).
- Bilirubin beta-diglucuronide => D-Urobilinogen. Bilirubin beta-diglucuronide + 2 H2O + 3 Reduced acceptor <=> D-Urobilinogen + 2 D-Glucuronate + 3 Acceptor (R04979, EC 3.2.1.31). Catalysed by beta-glucuronidase: GUSB (140334034).
- Biliverdin => Bilirubin. Bilirubin + NADP+ <=> Biliverdin + NADPH + H+ (R02393, EC 1.3.1.24). Catalysed by biliverdin reductase: BLVRA.
- Heme => Cytochrome c. Cytochrome c <=> Apocytochrome c + Heme (R02480, EC 4.4.1.17). Catalysed by cytochrome c heme-lyase: HCCS (140336611).
- Heme => Heme O. Heme + H2O + trans,trans-Farnesyl diphosphate <=> Heme O + Diphosphate (R07411, EC 2.5.1.141). Catalysed by heme o synthase: COX10 (140325638).
- Cob(I)alamin => Cobamide coenzyme. ATP + Cob(I)alamin <=> Triphosphate + Cobamide coenzyme (R01492, EC 2.5.1.17). Catalysed by cob(I)alamin adenosyltransferase: MMAB.
- Cobinamide => Adenosyl cobinamide. ATP + Cobinamide <=> Triphosphate + Adenosyl cobinamide (R07268, EC 2.5.1.17). Catalysed by cob(I)alamin adenosyltransferase: MMAB.

## Modules complete in this genome
- Heme biosynthesis, animals and fungi, glycine => heme (M00868)
